# L484_011278 targets

Organism: Morus notabilis
Source: PlantRegMap
Method: promoter motif matches that lie in conserved elements or pass the FunTFBS conservation filter

Targets with a functional binding site (FunTFBS) (29):
D-3-phosphoglycerate L484_001164 L484_001175 L484_001231 L484_001571 L484_001942 L484_001946 L484_003060 L484_003667 L484_008192 L484_010845 L484_012083 L484_012424 L484_013877 L484_014854 L484_015040 L484_015222 L484_015340 L484_016328 L484_018108 L484_018548 L484_018632 L484_018768 L484_019816 L484_020627
L484_023458 L484_023459 L484_025581 L484_027019

Targets with a motif in a conserved element (280):
L484_017408, L484_000999, L484_021289, L484_015366, L484_016777, L484_009217, L484_022941, L484_022251, L484_023112, L484_018681, L484_013734, L484_002384, L484_014616, L484_013128, L484_010458, L484_016706, L484_016887, L484_015424, L484_016770, L484_023576, L484_005111, L484_025013, L484_021951, L484_013220, L484_021488,
L484_020629, L484_001566, L484_010804, L484_013097, L484_020708, L484_012165, L484_001859, L484_023507, L484_007879, L484_023096, L484_026300, L484_009903, L484_017257, L484_003265, L484_022713, L484_026868, L484_004481, L484_027627, L484_014958, L484_009266, L484_015596, L484_017065, L484_005525, L484_017936, L484_022782,
L484_018260, L484_019319, L484_008666, L484_009132, L484_021400, L484_012430, L484_020687, L484_018253, L484_001658, L484_006755, L484_020618, L484_004617, L484_012387, L484_016034, L484_016849, L484_023335, L484_019787, L484_004592, L484_012842, L484_016028, L484_002833, L484_017632, L484_004655, L484_012366, L484_001602,
L484_015426, L484_017378, L484_020652, L484_007653, L484_003378, L484_014374, L484_026681, L484_003357, L484_022312, L484_010540, L484_020833, L484_015565, L484_006879, L484_019148, L484_026591, L484_018684, L484_013942, L484_018257, L484_019833, L484_026265, L484_025352, L484_027872, L484_002157, L484_011830, L484_002595,
L484_024734, L484_016839, L484_013360, L484_021467, L484_011508, L484_000754, L484_010916, L484_024593, L484_011693, L484_026244, L484_016103, L484_019506, L484_020372, L484_011234, L484_011284, L484_010913, L484_024471, L484_013953, L484_012455, L484_017567, L484_022469, L484_009133, L484_006702, L484_023207, L484_022285,
L484_001088, L484_015073, L484_013967, L484_017621, L484_008001, L484_002324, L484_023669, L484_013497, L484_014757, L484_004606, L484_004091, L484_016643, L484_015110, L484_027257, L484_007351, L484_021334, L484_005418, L484_013173, L484_008879, L484_018976, L484_001168, L484_001778, L484_007706, L484_021561, L484_023603,
L484_006058, L484_014559, L484_027171, L484_015706, L484_013164, L484_004933, L484_012753, L484_023311, L484_008798, L484_008875, L484_013581, L484_006652, L484_012067, L484_022006, L484_024988, L484_027770, L484_019263, L484_014490, L484_027394, L484_010286, L484_015731, L484_005297, L484_018473, L484_012432, L484_005735,
L484_005563, L484_012190, L484_026215, L484_012285, L484_017850, L484_023985, L484_011933, L484_018586, L484_018796, L484_020744, L484_018994, L484_010874, L484_008547, L484_013905, L484_016618, L484_014368, L484_026687, L484_011113, L484_027978, L484_023516, L484_014191, L484_005461, L484_016624, L484_001821, L484_012869,
L484_008916, L484_023969, L484_027012, L484_026113, L484_004852, L484_023358, L484_001555, L484_018851, L484_016045, hypothetical, L484_019077, L484_012960, L484_014418, L484_014211, L484_008005, L484_008346, L484_008626, L484_003754, L484_007382, L484_019273, L484_002708, L484_015349, L484_020248, L484_020440, L484_011664,
L484_026700, L484_001358, L484_026530, L484_004876, L484_014563, L484_022204, L484_001659, L484_018982, L484_012223, L484_021560, L484_013908, L484_024620, L484_020654, L484_009462, L484_024925, L484_027504, L484_001967, L484_004589, L484_012478, L484_010287, L484_008505, L484_023898, L484_004477, L484_017976, L484_007349,
L484_012901, L484_002377, L484_006863, L484_004500, L484_025649, L484_017430, L484_012782, L484_027984, L484_016993, L484_019625, L484_001690, L484_011695, L484_014148, L484_017140, L484_019663, L484_010508, L484_013353, L484_008983, L484_026101, L484_006372, L484_005683, L484_020513, L484_008052, L484_001203, L484_015554,
L484_026141, L484_012384, L484_021324, L484_008325, L484_017719
